Carnitine biosynthesis in Trogon melanurus

Class: Amine and polyamine biosynthesis. Proteins placed by automatic annotation (unreviewed entries).

Member: trimethyllysine dioxygenase (EC 1.14.11.8). Genes: Tmlhe (TROMEL_R06249, A0A7L0EDI1)
  N(6),N(6),N(6)-trimethyl-L-lysine + 2-oxoglutarate + O2 = (3S)-3-hydroxy-N(6),N(6),N(6)-trimethyl-L-lysine + succinate + CO2 [RHEA:14181]
